# Amino acid metabolism > aspartate group amino acid biosynthesis > aspartate-derived amino acids > methionine > S-methylmethionine cycle

Organism: Zea mays
Source: MapMan bin assignment (MapMan store resource 537)

Amino acid metabolism > aspartate group amino acid biosynthesis > aspartate-derived amino acids > methionine > S-methylmethionine cycle > homocysteine S-methyltransferase (7):
HMT-3, LOC541874, LOC541873, LOC541876, Zm00001d001836, Zm00001d020581, Zm00001d049837

Amino acid metabolism > aspartate group amino acid biosynthesis > aspartate-derived amino acids > methionine > S-methylmethionine cycle > methionine S-methyltransferase (1):
MMT1

Identifier: 4.2.2.6.3
Parent bin: Amino acid metabolism > aspartate group amino acid biosynthesis > aspartate-derived amino acids > methionine
Child terms with annotated genes: Amino acid metabolism > aspartate group amino acid biosynthesis > aspartate-derived amino acids > methionine > S-methylmethionine cycle > homocysteine S-methyltransferase (7); Amino acid metabolism > aspartate group amino acid biosynthesis > aspartate-derived amino acids > methionine > S-methylmethionine cycle > methionine S-methyltransferase (1)
